Organism: Eutrema salsugineum
Source: EsalsugineumCyc enzyme list, placed on PMN pathways by enzyme name (computationally predicted pathway/genome database)

Reactions in order:
1. glycerone phosphate + NAD(P)H + H+ => sn-glycerol 3-phosphate + NAD(P)+ (EC 1.1.1.94)
   no enzyme is linked to this step in the database
2. an acyl-[acyl-carrier protein] + sn-glycerol 3-phosphate => a 2-lysophosphatidate + a soluble [acyl-carrier protein] (EC 2.3.1.15)
   enzyme: acyl-acp:sn-glycerol-3-phosphate 1-O-acyltransferase, encoded by THHALV10016551M.G, THHALV10015521M.G, THHALV10007431M.G, THHALV10013846M.G, THHALV10007540M.G, THHALV10020574M.G, THHALV10028601M.G, THHALV10007347M.G, THHALV10028577M.G, THHALV10007168M.G
3. a 2-lysophosphatidate + an acyl-[acyl-carrier protein] => a phosphatidate + a soluble [acyl-carrier protein] (EC 2.3.1.51)
   no enzyme is linked to this step in the database
4. CTP + a phosphatidate + H+ => a CDP-diacylglycerol + diphosphate (EC 2.7.7.41)
   enzyme: CTP:phosphatidate cytidyltransferase, encoded by THHALV10025295M.G, THHALV10026913M.G, THHALV10006014M.G, THHALV10025118M.G, THHALV10017526M.G, THHALV10023471M.G, THHALV10011094M.G, THHALV10001472M.G

Genes (18): THHALV10016551M.G, THHALV10015521M.G, THHALV10007431M.G, THHALV10013846M.G, THHALV10007540M.G, THHALV10020574M.G, THHALV10028601M.G, THHALV10007347M.G, THHALV10028577M.G, THHALV10007168M.G, THHALV10025295M.G, THHALV10026913M.G, THHALV10006014M.G, THHALV10025118M.G, THHALV10017526M.G, THHALV10023471M.G, THHALV10011094M.G, THHALV10001472M.G

Pathway name: CDP-diacylglycerol biosynthesis II

Identifier: PWY0-1319
Pathway class: CDP-diacylglycerol Biosynthesis
Part of: phosphatidylglycerol biosynthesis I (plastidic)
Linked pathways: glycerone phosphate -> glycolysis I (from glucose 6-phosphate); a CDP-diacylglycerol -> cardiolipin biosynthesis I -> phosphatidylserine and phosphatidylethanolamine biosynthesis I
Evidence in the reference record: experimental

Summary (from the reference record of this pathway):
This pathway occurs in the plastid. It supplies CDP-diacylglycerol for phosphatidylglycerol biosynthesis. Plastid envelop and thylakoid membranes are predominated by glycolipids. Phosphatidylglycerol is the the only phospholipid found in chloroplast thylakoids, and is critical for the structural and functional integrity of the thylakoid membranes. Note that this pathway is different from CDP-diacylglycerol biosynthesis I. For the two acyl transfer reactions, the acyl donors are acyl-ACP, not acyl-CoA. In this pathway, phosphatidylglycerol is assembled de novo from the newly synthesized fatty acids (acyl-ACPs) within the plastid. It is also referred as the prokaryotic pathway. In Arabidopsis, this pathway accounts for about 85% of phosphatidylglycerol in the plastid.
